16bestgem Heterosigma akashiwo: D-sorbitol degradation I
Organism: Heterosigma akashiwo
3 reactions and 14 genes.

reaction | equation | compartment | EC | gene rule | PMID
RXN-7644: D-sorbitol 2-dehydrogenase | D-sorbitol + NAD+ <-> keto-D-fructose + NADH + H+ | cytosol | - | H_akashiwo_Contig408_8_1 and H_akashiwo_Contig1352_1_2 and H_akashiwo_Contig408_7_1 | -
RXN-14515 | keto-D-fructose -> β-D-fructofuranose | cytosol | - | - | -
FRUCTOKINASE-RXN: ATP:D-fructose 6-phosphotransferase | β-D-fructofuranose + ATP -> H+ + β-D-fructofuranose 6-phosphate + ADP | cytosol | - | (H_akashiwo_Contig25_70_1 and H_akashiwo_Contig147_30_1) or (H_akashiwo_Contig80_23_1) or (H_akashiwo_Contig499_5_1 and H_akashiwo_Contig9_98_1 and H_akashiwo_Contig483_6_1 and H_akashiwo_Contig78_34_1) or (H_akashiwo_Contig144_35_1 and H_akashiwo_Contig144_33_1 and H_akashiwo_Contig36_73_1) or (H_akashiwo_Contig25_70_1 and H_akashiwo_Contig91_24_1 and H_akashiwo_Contig147_30_1) | -

Genes: H_akashiwo_Contig25_70_1, H_akashiwo_Contig147_30_1, H_akashiwo_Contig80_23_1, H_akashiwo_Contig499_5_1, H_akashiwo_Contig9_98_1, H_akashiwo_Contig483_6_1, H_akashiwo_Contig78_34_1, H_akashiwo_Contig144_35_1, H_akashiwo_Contig144_33_1, H_akashiwo_Contig36_73_1, H_akashiwo_Contig91_24_1, H_akashiwo_Contig408_8_1, H_akashiwo_Contig1352_1_2, H_akashiwo_Contig408_7_1